16bestgem Saccharina japonica: 5-aminoimidazole ribonucleotide biosynthesis II
Organism: Saccharina japonica
4 reactions and 16 genes.

- 5-phospho-β-D-ribosylamine + ATP + glycine → H+ + ADP + phosphate + N1-(5-phospho-β-D-ribosyl)glycinamide in the cytosol. 5-Phospho-D-ribosylamine:glycine ligase (ADP-forming), encoded by (SJ09639) or (SJ07242) or (SJ06408).
- ATP + 2-(formamido)-N1-(5-phospho-β-D-ribosyl)acetamidine → H+ + ADP + phosphate + 5-amino-1-(5-phospho-β-D-ribosyl)imidazole in the cytosol. 2-(Formamido)-N1-(5-phosphoribosyl)acetamidine cyclo-ligase, encoded by (SJ06408) or (SJ09639) or (SJ07242).
- N2-formyl-N1-(5-phospho-β-D-ribosyl)glycinamide + ATP + L-glutamine + H2O → H+ + L-glutamate + ADP + phosphate + 2-(formamido)-N1-(5-phospho-β-D-ribosyl)acetamidine in the cytosol. 5'-Phosphoribosylformylglycinamide:L-glutamine amido-ligase, encoded by (SJ09236 and SJ09235) or (SJ20780) or (SJ09236) or (SJ09235).
- 5-phospho-β-D-ribosylamine + diphosphate + L-glutamate ⇌ 5-phospho-α-D-ribose 1-diphosphate + L-glutamine + H2O in the cytosol. amidophosphoribosyltransferase, encoded by (SJ04979) or (SJ20754) or (SJ15928) or (SJ12362) or (SJ20754 and SJ04979) or (SJ15296 and SJ11575 and SJ09338 and SJ22202 and SJ15294) or (SJ00042) or (SJ11575 and SJ22202 and SJ09338) or (SJ15294 and SJ15296).

Genes: SJ06408, SJ09639, SJ07242, SJ09236, SJ09235, SJ20780, SJ04979, SJ20754, SJ15928, SJ12362, SJ15296, SJ11575, SJ09338, SJ22202, SJ15294, SJ00042